MapMan bin: Cell wall organisation > lignin > monolignol biosynthesis > p-coumaroyl shikimate/quinate 3'-hydroxylase (C3'H)
Species: Arabidopsis thaliana
Database: MapMan bin assignment (PLAZA 5.0)
Identifier: 21.6.1.2
Parent bin: Cell wall organisation > lignin > monolignol biosynthesis

Genes assigned to this bin (3):
- CYP98A8 (cytochrome P450, family 98, subfamily A, polypeptide 8)
- CYP98A3 (cytochrome P450, family 98, subfamily A, polypeptide 3)
- CYP98A9 (cytochrome P450, family 98, subfamily A, polypeptide 9)
